Cellulose degradation in Aspergillus flavus NRRL3357

Class: Glycan metabolism. Proteins placed by automatic annotation (unreviewed entries).

Other members. Genes: F9C07_2278471 (B8N2Q1), F9C07_6913 (A0A7U2MGW8), F9C07_2284152 (A0A7U2MW69), F9C07_2067759 (A0A7U2QYY2), F9C07_2098185 (A0A7U2R2I4), F9C07_12180 (A0A7U2R2K1)
